A KEGG organism pathway
Organism: Flavobacterium columnare (Prokaryotes > Bacteria > Bacteroidota > Flavobacterium)
The steps and any description are KEGG's general ones. This genome's genes are matched to them by orthology.

Reaction sequence 1:
Step 1: Nitrate <=> Nitrite. Nitrite + Acceptor + H2O <=> Nitrate + Reduced acceptor (R00798, EC 1.7.99.-). Catalysed by assimilatory nitrate reductase catalytic subunit: FCOL_02090.
Step 2: Nitrite => Nitric oxide. Nitric oxide + H2O + Ferricytochrome c <=> Nitrite + Ferrocytochrome c + H+ (R00783, EC 1.7.2.1). Catalysed by nitrite reductase (NO-forming): FCOL_01550. Alternatively: Nitric oxide + H2O + Oxidized azurin <=> Nitrite + Reduced azurin + H+ (R00785, EC 1.7.2.1). Catalysed by nitrite reductase (NO-forming): FCOL_01550.
Step 3: Nitric oxide => Nitrous oxide. 2 Nitric oxide + 2 Ferrocytochrome c + 2 H+ <=> Nitrous oxide + 2 Ferricytochrome c + H2O (R00294, EC 1.7.2.5). Catalysed by nitric oxide reductase subunit C: FCOL_01565; nitric oxide reductase subunit B: FCOL_01560.
Step 4: Nitrous oxide => Nitrogen. Nitrogen + 2 Ferricytochrome c + H2O <=> Nitrous oxide + 2 Ferrocytochrome c + 2 H+ (R02804, EC 1.7.2.4). Catalysed by nitrous-oxide reductase: FCOL_10605.

Further reactions:
* Ammonia => L-Glutamine. ATP + L-Glutamate + Ammonia <=> ADP + Orthophosphate + L-Glutamine (R00253, EC 6.3.1.2). Catalysed by glutamine synthetase: FCOL_01405.
* L-Glutamate <=> Ammonia. L-Glutamate + NADP+ + H2O <=> 2-Oxoglutarate + Ammonia + NADPH + H+ (R00248, EC 1.4.1.4). Catalysed by glutamate dehydrogenase (NADP+): FCOL_13135.
* CO2 => HCO3-. HCO3- + H+ <=> CO2 + H2O (R10092, EC 4.2.1.1). Catalysed by carbonic anhydrase: FCOL_11945, FCOL_03680.
* 2-Nitropropane => Nitrite. Ethylnitronate + Oxygen + Reduced FMN <=> Acetaldehyde + Nitrite + FMN + H2O (R00025, EC 1.13.12.16). Catalysed by nitronate monooxygenase: FCOL_03375.

Other genes on the map:
* FCOL_02075: major facilitator transporter [K02575]
* FCOL_02080: nitrate/nitrite antiporter [K02575]

The pathway described above: Nitrogen metabolism - Flavobacterium columnare
KEGG pathway fco00910
Class: Metabolism > Energy metabolism
